A KEGG organism pathway
Organism: Macaca mulatta (rhesus monkey) (Eukaryotes > Animals > Mammals > Primates)
The steps and any description are KEGG's general ones. This genome's genes are matched to them by orthology.

[Genes]
- ADA (717897): adenosine deaminase isoform X1 [K01488; EC 3.5.4.4]
- CD40 (707749): tumor necrosis factor receptor superfamily member 5 precursor [K03160]
- CD40LG (574160): CD40 ligand [K03161]
- UNG (706816): uracil-DNA glycosylase isoform X1 [K03648; EC 3.2.2.27]
- IL2RG (641338): cytokine receptor common subunit gamma precursor [K05070]
- IL7R (699869): interleukin-7 receptor subunit alpha [K05072]
- TNFRSF13B (574200): tumor necrosis factor receptor superfamily member 13B isoform X1 [K05150]
- TNFRSF13C (712577): tumor necrosis factor receptor superfamily member 13C [K05151]
- TAP1 (717726): antigen peptide transporter 1 [K05653; EC 7.4.2.14]
- TAP2 (717742): antigen peptide transporter 2 isoform X1 [K05654; EC 7.4.2.14]
- LCK (717704): tyrosine-protein kinase Lck isoform X1 [K05856; EC 2.7.10.2]
- CD3D (699582): T-cell surface glycoprotein CD3 delta chain isoform X1 [K06450]
- CD3E (699467): T-cell surface glycoprotein CD3 epsilon chain isoform X1 [K06451]
- CD4 (713807): T-cell surface glycoprotein CD4 precursor [K06454]
- CD8A (698329): T-cell surface glycoprotein CD8 alpha chain [K06458]
- CD8B (699409): T-cell surface glycoprotein CD8 beta chain isoform X1 [K06459]
- CD19 (705211): B-lymphocyte antigen CD19 isoform X3 [K06465]
- PTPRC (712657): receptor-type tyrosine-protein phosphatase C isoform X1 [K06478; EC 3.1.3.48]
- CD79A (722190): B-cell antigen receptor complex-associated protein alpha chain isoform X1 [K06506]
- 100428433: immunoglobulin lambda-like polypeptide 1 [K06554]
- IGLL1 (107000597): immunoglobulin lambda-like polypeptide 1 [K06554]
- 114670534: immunoglobulin lambda-like polypeptide 1 [K06554]
- 698694: immunoglobulin lambda-like polypeptide 1 [K06554]
- ICOS (705788): inducible T-cell co-stimulator [K06713]
- 106996003: immunoglobulin heavy chain [K06856]
- 106999628: immunoglobulin heavy chain [K06856]
- 114675805: immunoglobulin heavy chain [K06856]
- 114679736: immunoglobulin heavy chain [K06856]
- 714419: immunoglobulin heavy chain [K06856]
- 720452: immunoglobulin heavy chain [K06856]
- 720904: immunoglobulin heavy chain [K06856]
- 720935: immunoglobulin heavy chain [K06856]
- 720985: immunoglobulin heavy chain [K06856]
- 721002: immunoglobulin heavy chain [K06856]
- 721083: immunoglobulin heavy chain [K06856]
- 722278: immunoglobulin heavy chain [K06856]
- IKBKG (701237): NF-kappa-B essential modulator isoform X1 [K07210]
- ZAP70 (707555): tyrosine-protein kinase ZAP-70 isoform X1 [K07360; EC 2.7.10.2]
- BTK (703000): tyrosine-protein kinase BTK isoform X2 [K07370; EC 2.7.10.2]
- BLNK (704363): B-cell linker protein isoform X2 [K07371]
- CIITA (710761): MHC class II transactivator isoform X7 [K08060; EC 2.7.11.1]
- RFX5 (710369): DNA-binding protein RFX5 [K08061]
- RFXANK (719706): DNA-binding protein RFXANK [K08062]
- RFXAP (694441): regulatory factor X-associated protein [K08063]
- AIRE (712858): autoimmune regulator isoform X1 [K10603]
- RAG1 (697322): V(D)J recombination-activating protein 1 [K10628; EC 2.3.2.27]
- DCLRE1C (697493): DNA cross-link repair 1C protein [K10887; EC 3.1.-.-]
- RAG2 (716837): V(D)J recombination-activating protein 2 [K10988]
- AICDA (716378): single-stranded DNA cytosine deaminase [K10989; EC 3.5.4.38]
- 114669853: LOW QUALITY PROTEIN: tyrosine-protein kinase JAK3-like [K11218; EC 2.7.10.2]
- JAK3 (720040): LOW QUALITY PROTEIN: tyrosine-protein kinase JAK3 [K11218; EC 2.7.10.2]
- ORAI1 (700190): calcium release-activated calcium channel protein 1 [K16056]

The pathway described above: Primary immunodeficiency - Macaca mulatta (rhesus monkey)
KEGG pathway mcc05340
Class: Human Diseases > Immune disease

Primary immunodeficiencies (PIs) are a heterogeneous group of disorders, which affect cellular and humoral immunity or non-specific host defense mechanisms mediated by complement proteins, and cells such as phagocytes and natural killer (NK) cells. These disorders of the immune system cause increased susceptibility to infection, autoimmune disease, and malignancy. Most of PIs are due to genetic defects that affect cell maturation or function at different levels during hematopoiesis. Disruption of the cellular immunity is observed in patients with defects in T cells or both T and B cells. These cellular immunodeficiencies comprise 20% of all PIs. Disorders of humoral immunity affect B-cell differentiation and antibody production. They account for 70% of all PIs.
